Molybdopterin biosynthesis in Blastococcus colisei

Class: Cofactor biosynthesis. Proteins placed by automatic annotation (unreviewed entries).

Member: molybdopterin molybdotransferase (EC 2.10.1.1). Genes: FHU33_4244 (A0A543P0F8), FHU33_0750 (A0A543PBC9)
  adenylyl-molybdopterin + molybdate = Mo-molybdopterin + AMP + H(+) [RHEA:35047]
Member: GTP 3',8-cyclase (EC 4.1.99.22). Genes: moaA (FHU33_0211, A0A543PA38)
  GTP + AH2 + S-adenosyl-L-methionine = (8S)-3',8-cyclo-7,8-dihydroguanosine 5'-triphosphate + 5'-deoxyadenosine + L-methionine + A + H(+) [RHEA:49576]
Member: cyclic pyranopterin monophosphate synthase (EC 4.6.1.17). Genes: moaC (FHU33_0749, A0A543PBC2)
  (8S)-3',8-cyclo-7,8-dihydroguanosine 5'-triphosphate = cyclic pyranopterin phosphate + diphosphate [RHEA:49580]
Other members. Genes: FHU33_0748 (A0A543PBJ3)
